# Teichoic acid biosynthesis - Rhizorhabdus wittichii RW1
KEGG pathway swi00552
Organism: Rhizorhabdus wittichii RW1 (Prokaryotes > Bacteria > Alphaproteobacteria > Rhizorhabdus)
Projected from a reference pathway through KEGG orthologs, so not all of it need apply to this organism.
Class: Metabolism > Glycan biosynthesis and metabolism

Teichoic acids (TAs) are a class of cell surface glycopolymers found in the cell wall of Gram-positive bacteria. They are anionic polymers consisting of glycerol phosphate (GroP) or ribitol phosphate (RboP) repeat units linked by phosphodiester bonds. There are two types of teichoic acids: wall teichoic acid (WTA), which is attached to peptidoglycan by a disaccharide linkage unit, and lipoteichoic acid (LTA), which is attached to the plasma membrane by the Glc-DAG anchor. The repat units of both WTA and LTA may further be modified by glycosyl residues and/or D-alanine esters, generating structural variations.

Reactions
di-trans,poly-cis-Undecaprenyl diphosphate => di-trans,poly-cis-Undecaprenyl phosphate. di-trans,poly-cis-Undecaprenyl diphosphate + H2O <=> di-trans,poly-cis-Undecaprenyl phosphate + Orthophosphate (R05627, EC 3.6.1.27). Catalysed by undecaprenyl-diphosphatase: Swit_0660.

Compounds on the reference map, across all species
UDP-N-acetyl-alpha-D-glucosamine; Choline; D-Alanine; CDP-choline; Phosphatidylglycerol; CDP-glycerol; Choline phosphate; 1,2-Diacyl-sn-glycerol; CDP-ribitol; di-trans,poly-cis-Undecaprenyl diphosphate; UDP-2-acetamido-4-dehydro-2,6-dideoxyglucose; di-trans,poly-cis-Undecaprenyl phosphate; N-Acetyl-beta-D-mannosaminyl-(1->4)-N-acetyl-alpha-D-glucosaminyl-diphospho-ditrans,octacis-undecaprenol; UDP-D-glucose; UDP-D-galactose; UDP-N-acetyl-D-glucosamine; UDP-N-acetyl-D-galactosamine; UDP-N-acetyl-D-mannosamine; beta-GlcNAc-P-undecaprenol; N-Acetyl-alpha-D-glucosaminyl-diphospho-ditrans,octacis-undecaprenol; 4-O-[(2R)-1-Glycerophospho]-N-acetyl-beta-D-mannosaminyl-(1->4)-N-acetyl-alpha-D-glucosaminyl-diphospho-ditrans,octacis-undecaprenol; PolyGroP-WTA; alpha-Glycosylated WTA; Und-PP-GlcNAc-ManNAc-GroP-RboP; PolyRboP-WTA; beta-Glycosylated WTA; (Ala)1 (Glc)1 (GlcNAc)1 (Gro)1 (ManNAc)1 (Rib-ol)2 (*)1 (P)3 (PP-Und)1; (GlcNAc)1 (Gro)2 (ManNAc)1 (P)2 (PP-Und)1; (GlcNAc)1 (Gro)2 (ManNAc)1 (Rib-ol)1 (*)1 (P)3 (PP-Und)1; alpha-O-GlcNAcylated WTA; (Ala)1 (GlcNAc)2 (Gro)2 (ManNAc)1 (Rib-ol)1 (*)1 (P)3 (PP-Und)1; beta-O-GlcNAcylated WTA; (Ala)1 (GlcNAc)2 (Gro)2 (ManNAc)1 (Rib-ol)1 (*)1 (P)3 (PP-Und)1; (GlcNAc)2 (Gro)2 (ManNAc)1 (Rib-ol)1 (*)1 (P)3 (PP-Und)1; (Ala)1 (GlcNAc)2 (Gro)2 (ManNAc)1 (Rib-ol)1 (*)1 (P)3 (PP-Und)1; (Ala)1 (Glc)1 (GlcNAc)1 (Gro)2 (ManNAc)1 (*)1 (P)2 (PP-Und)1; beta-Glc-DAG; Glc2-DAG; GroP-Glc2DAG; Polyglycerolphosphate lipoteichoic acid; (DAG)1 (Glc)2 (GlcNAc)1 (Gro)2 (*)1 (P)2; (Ala)1 (DAG)1 (Glc)2 (GlcNAc)1 (Gro)2 (*)1 (P)2; alpha-Glc-DAG; GalGlc-DAG; GroP-Gal-Glc-DAG; Polyglycerolphosphate lipoteichoic acid; Und-P-Gal; (DAG)1 (Gal)2 (Glc)1 (Gro)2 (*)1 (P)2; (Ala)1 (DAG)1 (Gal)2 (Glc)1 (Gro)2 (*)1 (P)2; UDP-AATGal; (FucNAc4N)1 (PP-Und)1; (FucNAc4N)1 (Glc)1 (PP-Und)1; (FucNAc4N)1 (Glc)1 (Rib-ol)1 (P)1 (PP-Und)1; (FucNAc4N)1 (GalNAc)1 (Glc)1 (Rib-ol)1 (P)1 (PP-Und)1; (FucNAc4N)1 (GalNAc)2 (Glc)1 (Rib-ol)1 (P)1 (PP-Und)1; (Cho)1 (FucNAc4N)1 (GalNAc)2 (Glc)1 (Rib-ol)1 (P)2 (PP-Und)1; (Cho)2 (FucNAc4N)1 (GalNAc)2 (Glc)1 (Rib-ol)1 (P)3 (PP-Und)1; (Cho)4 (FucNAc4N)2 (GalNAc)4 (Glc)2 (Rib-ol)2 (*)1 (P)6 (PP-Und)1; (Cho)4 (DAG)1 (FucNAc4N)2 (GalNAc)4 (Glc)3 (Rib-ol)2 (*)1 (P)6

Related pathways
Glycerolipid metabolism; Terpenoid backbone biosynthesis
